Nitrotoluene degradation - Pseudomonas tructae
KEGG pathway ptk00633
Organism: Pseudomonas tructae (Prokaryotes > Bacteria > other Gammaproteobacteria > Pseudomonas)
Projected from a reference pathway through KEGG orthologs, so not all of it need apply to this organism.
Class: Metabolism > Xenobiotics biodegradation and metabolism

## Reactions
- Trinitrotoluene => 4-Hydroxylamino-2,6-dinitrotoluene. Trinitrotoluene + 2 NADPH + 2 H+ <=> 4-Hydroxylamino-2,6-dinitrotoluene + 2 NADP+ + H2O (R08014, EC 1.-.-.-). Catalysed by nitroreductase / dihydropteridine reductase: nfsB (EXN22_16850); N-ethylmaleimide reductase: EXN22_11925.
- Trinitrotoluene => 4-Hydroxylamino-2,6-dinitrotoluene. Trinitrotoluene + 2 NADH + 2 H+ <=> 4-Hydroxylamino-2,6-dinitrotoluene + 2 NAD+ + H2O (R08017, EC 1.-.-.-). Catalysed by nitroreductase / dihydropteridine reductase: nfsB; N-ethylmaleimide reductase: EXN22_11925.
- Trinitrotoluene => 2-Hydroxylamino-4,6-dinitrotoluene. Trinitrotoluene + 2 NADH + 2 H+ <=> 2-Hydroxylamino-4,6-dinitrotoluene + 2 NAD+ + H2O (R08042, EC 1.-.-.-). Catalysed by nitroreductase / dihydropteridine reductase: nfsB; N-ethylmaleimide reductase: EXN22_11925.
